# RNA biosynthesis > RNA polymerase II-dependent transcription > transcription co-activation > MEDIATOR complex > tail module

Organism: Dioscorea dumetorum
Source: MapMan bin assignment (PLAZA 5.0)

RNA biosynthesis > RNA polymerase II-dependent transcription > transcription co-activation > MEDIATOR complex > tail module > component MED2/MED29/MED32 (4):
- DDU144G0001
- DDU002G0072
- DDU407G0275
- DDU335G0032

RNA biosynthesis > RNA polymerase II-dependent transcription > transcription co-activation > MEDIATOR complex > tail module > component MED3/MED27 (1):
DDU256G0192

RNA biosynthesis > RNA polymerase II-dependent transcription > transcription co-activation > MEDIATOR complex > tail module > component MED5/MED24/MED33 (5):
DDU243G0018, DDU272G0453, DDU272G0545, DDU874G0018, DDU256G0730

RNA biosynthesis > RNA polymerase II-dependent transcription > transcription co-activation > MEDIATOR complex > tail module > component MED14 (2):
- DDU144G0019
- DDU407G0087

RNA biosynthesis > RNA polymerase II-dependent transcription > transcription co-activation > MEDIATOR complex > tail module > component MED15 (2):
DDU914G0105, DDU407G0272

RNA biosynthesis > RNA polymerase II-dependent transcription > transcription co-activation > MEDIATOR complex > tail module > component MED16 (1):
- DDU273G0027

RNA biosynthesis > RNA polymerase II-dependent transcription > transcription co-activation > MEDIATOR complex > tail module > component MED23 (1):
- DDU550G0895

Identifier: 15.3.4.4.3
Parent bin: RNA biosynthesis > RNA polymerase II-dependent transcription > transcription co-activation > MEDIATOR complex
Child terms with annotated genes: RNA biosynthesis > RNA polymerase II-dependent transcription > transcription co-activation > MEDIATOR complex > tail module > component MED2/MED29/MED32 (4); RNA biosynthesis > RNA polymerase II-dependent transcription > transcription co-activation > MEDIATOR complex > tail module > component MED3/MED27 (1); RNA biosynthesis > RNA polymerase II-dependent transcription > transcription co-activation > MEDIATOR complex > tail module > component MED5/MED24/MED33 (5); RNA biosynthesis > RNA polymerase II-dependent transcription > transcription co-activation > MEDIATOR complex > tail module > component MED14 (2); RNA biosynthesis > RNA polymerase II-dependent transcription > transcription co-activation > MEDIATOR complex > tail module > component MED15 (2); RNA biosynthesis > RNA polymerase II-dependent transcription > transcription co-activation > MEDIATOR complex > tail module > component MED16 (1); RNA biosynthesis > RNA polymerase II-dependent transcription > transcription co-activation > MEDIATOR complex > tail module > component MED23 (1)
